Organism: Actinidia chinensis
Source: MapMan bin assignment (PLAZA 5.0)

Genes assigned to this bin (2):
- Actinidia11890
- Actinidia39274

MapMan bin: Redox homeostasis > ascorbate-based redox regulation > ascorbate metabolism > L-galactose biosynthesis pathway > L-galactose-1-phosphate phosphatase (VTC4)
Identifier: 10.5.6.1.6
Parent bin: Redox homeostasis > ascorbate-based redox regulation > ascorbate metabolism > L-galactose biosynthesis pathway
